Organism: Sus scrofa

Inferred computationally, by protein orthology, from the curated human pathway; names of forms and residue numbers follow that pathway's proteins.

Steps:

(1) TNFRSF10D binds TNFRSF10A or TNFRSF10B
DR4,DR5 + 2 Homologues of TNFRSF10D -> DR4,5:DcR2
Location: plasma membrane
Where:
  DR4,DR5 = any of Homologues of TNFRSF10A, LOC100737977(56-440)
  Homologues of TNFRSF10A = any of LOC100624226(24-468), LOC100737977(24-468)
  Homologues of TNFRSF10D = any of LOC100624226(56-386), LOC100737977(56-386)
  DR4,5:DcR2 = any of TNFRSF10A:TNFRSF10D, TNFRSF10B:TNFRSF10D
  TNFRSF10A:TNFRSF10D = complex of Homologues of TNFRSF10A, Homologues of TNFRSF10D
  TNFRSF10B:TNFRSF10D = complex of LOC100737977(56-440), Homologues of TNFRSF10D
PMID: 9242610, 24764293

Genes (2): LOC100624226, LOC100737977

These steps make up the pathway: TRAIL signaling
Reactome R-SSC-75158

Parent pathway: Death Receptor Signaling

PMID: 12198154, 17327223, 14634624